A KEGG organism pathway
Organism: Candidatus Korarchaeum cryptofilum (Prokaryotes > Archaea > Thermoproteota > Korarchaeum)
Genes are placed on KEGG's reference pathway by orthology. The organism may not use every step.
Only part of this genome's gene assignments is listed here.

Reactions
- 3-Phospho-D-glycerate => 3-Phospho-D-glyceroyl phosphate. ATP + 3-Phospho-D-glycerate <=> ADP + 3-Phospho-D-glyceroyl phosphate (R01512, EC 2.7.2.3). Catalysed by phosphoglycerate kinase: Kcr_1501.
- 3-Phospho-D-glyceroyl phosphate => D-Glyceraldehyde 3-phosphate. D-Glyceraldehyde 3-phosphate + Orthophosphate + NAD+ <=> 3-Phospho-D-glyceroyl phosphate + NADH + H+ (R01061, EC 1.2.1.12). Catalysed by glyceraldehyde 3-phosphate dehydrogenase (phosphorylating): Kcr_0230.
- D-Glyceraldehyde 3-phosphate <=> Glycerone phosphate (R01015, EC 5.3.1.1). Catalysed by triosephosphate isomerase (TIM): Kcr_1468.
- D-Ribose 5-phosphate <=> D-Ribulose 5-phosphate (R01056, EC 5.3.1.6). Catalysed by ribose 5-phosphate isomerase A: Kcr_0002.
- Pyruvate => Phosphoenolpyruvate. ATP + Pyruvate + Orthophosphate <=> AMP + Phosphoenolpyruvate + Diphosphate (R00206, EC 2.7.9.1). Catalysed by pyruvate, orthophosphate dikinase: Kcr_0917.
- Oxaloacetate => Phosphoenolpyruvate. ATP + Oxaloacetate <=> ADP + Phosphoenolpyruvate + CO2 (R00341, EC 4.1.1.49). Catalysed by phosphoenolpyruvate carboxykinase (ATP): Kcr_0317.

Name of this pathway: Carbon fixation in photosynthetic organisms - Candidatus Korarchaeum cryptofilum
KEGG pathway kcr00710
Class: Metabolism > Energy metabolism
